Phospholipid metabolism in Cellulomonas xylanilytica

Class: Lipid metabolism. Proteins placed by automatic annotation (unreviewed entries).

Other members. Genes: CXY01_05620 (A0A510UZE2), CXY01_11960 (A0A510V1K6)
